Predicted complex AHNAK-GDI2-PPP1R16A-RAB27B and others
Organism: Homo sapiens
Complex Portal accession: CPX-26261

Components:
- RAB27B (Ras-related protein Rab-27B, UniProt O00194)
- GDI2 (Rab GDP dissociation inhibitor beta, UniProt P50395)
- RRAS2 (Ras-related protein R-Ras2, UniProt P62070)
- AHNAK (Neuroblast differentiation-associated protein AHNAK, UniProt Q09666)
- SYTL4 (Synaptotagmin-like protein 4, UniProt Q96C24)
- PPP1R16A (Protein phosphatase 1 regulatory subunit 16A, UniProt Q96I34)
- TRIM4 (E3 ubiquitin-protein ligase TRIM4, UniProt Q9C037)
- SYTL2 (Synaptotagmin-like protein 2, UniProt Q9HCH5)

Evidence: machine learning method evidence used in automatic assertion (ECO:0008004)